L-leucine biosynthesis in Psychrobacillus insolitus

Class: Amino-acid biosynthesis. Proteins placed by automatic annotation (unreviewed entries).

Sub-pathway: L-leucine from 3-methyl-2-oxobutanoate
Step 1 of 4: 2-isopropylmalate synthase (EC 2.3.3.13). Genes: leuA (C7437_1011368, A0A2W7MSR9)
  3-methyl-2-oxobutanoate + acetyl-CoA + H2O = (2S)-2-isopropylmalate + CoA + H(+) [RHEA:21524]
Step 2 of 4: 3-isopropylmalate dehydratase (EC 4.2.1.33). Genes: leuC (C7437_1011366, A0A2W7MLJ9), leuD (C7437_1011365, A0A2W7MWT1)
  (2R,3S)-3-isopropylmalate = (2S)-2-isopropylmalate [RHEA:32287]
Step 3 of 4: 3-isopropylmalate dehydrogenase (EC 1.1.1.85). Genes: leuB (C7437_1011367, A0A2W7N869)
  (2R,3S)-3-isopropylmalate + NAD(+) = 4-methyl-2-oxopentanoate + CO2 + NADH [RHEA:32271]
Step 4 of 4: branched-chain-amino-acid transaminase (EC 2.6.1.42). Genes: C7437_1011422 (A0A2W7MP70)
  L-valine + 2-oxoglutarate = 3-methyl-2-oxobutanoate + L-glutamate [RHEA:24813]
  L-isoleucine + 2-oxoglutarate = (S)-3-methyl-2-oxopentanoate + L-glutamate [RHEA:24801]
  L-leucine + 2-oxoglutarate = 4-methyl-2-oxopentanoate + L-glutamate [RHEA:18321]
